Organism: Klebsiella aerogenes KCTC 2190. Proteins placed by automatic annotation (unreviewed entries).

Sub-pathway: L-valine from pyruvate
Step 1 of 4: acetolactate synthase (EC 2.2.1.6). Genes: EAE_06885 (A0A0H3FNK0), ilvH (EAE_11205, A0A0H3FNY4), EAE_07710 (A0A0H3FP18), EAE_06890 (A0A0H3FP69), EAE_11200 (A0A0H3FRR4)
  2 pyruvate + H(+) = (2S)-2-acetolactate + CO2 [RHEA:25249]
Step 2 of 4: ketol-acid reductoisomerase (NADP(+)) (EC 1.1.1.86); ketol-acid reductoisomerase [NAD(P)(+)] (EC 1.1.1.383). Genes: ilvC (EAE_07740, A0A0H3FPP8)
  (2R)-2,3-dihydroxy-3-methylbutanoate + NADP(+) = (2S)-2-acetolactate + NADPH + H(+) [RHEA:22068]
  (2R,3R)-2,3-dihydroxy-3-methylpentanoate + NADP(+) = (S)-2-ethyl-2-hydroxy-3-oxobutanoate + NADPH + H(+) [RHEA:13493]
Step 3 of 4: dihydroxy-acid dehydratase (EC 4.2.1.9). Genes: ilvD (EAE_07725, A0A0H3FUK3)
  (2R,3R)-2,3-dihydroxy-3-methylpentanoate = (S)-3-methyl-2-oxopentanoate + H2O [RHEA:27694]
  (2R)-2,3-dihydroxy-3-methylbutanoate = 3-methyl-2-oxobutanoate + H2O [RHEA:24809]
Step 4 of 4: branched-chain-amino-acid transaminase (EC 2.6.1.42). Genes: ilvE (EAE_07720, A0A0H3FM70)
  L-leucine + 2-oxoglutarate = 4-methyl-2-oxopentanoate + L-glutamate [RHEA:18321]
  L-isoleucine + 2-oxoglutarate = (S)-3-methyl-2-oxopentanoate + L-glutamate [RHEA:24801]
  L-valine + 2-oxoglutarate = 3-methyl-2-oxobutanoate + L-glutamate [RHEA:24813]

Pathway: L-valine biosynthesis (amino-acid biosynthesis) in Klebsiella aerogenes KCTC 2190.
